A KEGG organism pathway
Organism: Actinomadura citrea (Prokaryotes > Bacteria > Actinomycetota > Actinomadura)
Derived from the reference map by orthology, which does not show that the pathway is active here.

Reactions:
* Acetyl phosphate <=> Acetate. ATP + Acetate <=> ADP + Acetyl phosphate (R00315, EC 2.7.2.1). Catalysed by acetate kinase: OG979_11275.
* L-Cysteate => Taurine. L-Cysteate <=> Taurine + CO2 (R01682, EC 4.1.1.15). Catalysed by glutamate decarboxylase: OG979_07775.
* L-Glutamate => 2-Oxoglutarate. L-Glutamate + NAD+ + H2O <=> 2-Oxoglutarate + Ammonia + NADH + H+ (R00243, EC 1.4.1.2). Catalysed by glutamate dehydrogenase: OG979_24350.
* Taurine => 5-L-Glutamyl-taurine. (5-L-Glutamyl)-peptide + Taurine <=> Peptide + 5-L-Glutamyl-taurine (R01687, EC 2.3.2.2). Catalysed by gamma-glutamyltranspeptidase / glutathione hydrolase: OG979_31300, ggt (OG979_05160), OG979_09085.
* L-Alanine <=> Pyruvate. L-Alanine + NAD+ + H2O <=> Pyruvate + Ammonia + NADH + H+ (R00396, EC 1.4.1.1). Catalysed by alanine dehydrogenase: ald (OG979_05125).
* 3-Sulfino-L-alanine => Hypotaurine. 3-Sulfino-L-alanine <=> Hypotaurine + CO2 (R02466, EC 4.1.1.15). Catalysed by glutamate decarboxylase: OG979_07775.

Compounds on the reference map, across all species:
Pyruvate; Acetyl-CoA; L-Glutamate; 2-Oxoglutarate; Acetate; L-Alanine; Acetaldehyde; Sulfite; L-Cysteine; Acetyl phosphate; Taurine; L-Cysteate; Hypotaurine; Sulfoacetaldehyde; 3-Sulfino-L-alanine; Cysteamine; Taurocyamine; N-Phosphotaurocyamine; Taurocholate; 2-Hydroxyethanesulfonate; 5-L-Glutamyl-taurine; Aminoacetaldehyde; Sulfoacetate; Sulfoacetyl-CoA

This pathway is Taurine and hypotaurine metabolism - Actinomadura citrea.
KEGG pathway acir00430
Class: Metabolism > Metabolism of other amino acids

Related pathways:
* Cysteine and methionine metabolism; Cyanoamino acid metabolism; Glutathione metabolism; Pyruvate metabolism; Sulfur metabolism
